EMBL GEMs Demequina lutea NBRC 106155: Glycerolipid metabolism
Organism: Demequina lutea NBRC 106155
3 reactions and 4 genes.
The model file names no subsystems; reactions are grouped by the subsystem or pathway that their identifiers have in BiGG, VMH, KEGG or MetaCyc, so a group may be only a fragment of its pathway.

1. Alcohol dehydrogenase  glycerol  NADP, EC 1.1.1.72
   D-Glyceraldehyde + H+ + NADPH -> Glycerol + NADP+  (cytosol)
   Genes: WP_062074966.1 or WP_062075809.1

2. Dihydroxyacetone kinase, EC 2.7.1.29
   ATP + Dihydroxyacetone -> ADP + Dihydroxyacetone phosphate + H+  (cytosol)
   Genes: WP_062076281.1

3. D-Glyceraldehyde dehydrogenase, EC 1.2.1.3
   D-Glyceraldehyde + H2O + NAD+ -> (R)-Glycerate + 2 H+ + NADH  (cytosol)
   Genes: WP_062075255.1

Genes: WP_062074966.1, WP_062075809.1, WP_062076281.1, WP_062075255.1